L-leucine biosynthesis in Trinickia dabaoshanensis

Class: Amino-acid biosynthesis. Proteins placed by automatic annotation (unreviewed entries).

Sub-pathway: L-leucine from 3-methyl-2-oxobutanoate
Step 1 of 4: 2-isopropylmalate synthase (EC 2.3.3.13). Genes: leuA (C0Z18_15555, A0A2N7VNK6), leuA (C0Z18_08855, A0A2N7VVU0)
  3-methyl-2-oxobutanoate + acetyl-CoA + H2O = (2S)-2-isopropylmalate + CoA + H(+) [RHEA:21524]
Step 2 of 4: 3-isopropylmalate dehydratase (EC 4.2.1.33). Genes: leuD (C0Z18_24670, A0A2N7VGA9), leuC (C0Z18_24660, A0A2N7VGD8), leuD (C0Z18_16250, A0A2N7VMV5), leuC (C0Z18_16255, A0A2N7VMW6)
  (2R,3S)-3-isopropylmalate = (2S)-2-isopropylmalate [RHEA:32287]
Step 3 of 4: 3-isopropylmalate dehydrogenase (EC 1.1.1.85). Genes: leuB (C0Z18_24675, A0A2N7VGC0)
  (2R,3S)-3-isopropylmalate + NAD(+) = 4-methyl-2-oxopentanoate + CO2 + NADH [RHEA:32271]
Step 4 of 4: branched-chain-amino-acid transaminase (EC 2.6.1.42). Genes: ilvE (C0Z18_20410, A0A2N7VJY5)
  L-leucine + 2-oxoglutarate = 4-methyl-2-oxopentanoate + L-glutamate [RHEA:18321]
  L-valine + 2-oxoglutarate = 3-methyl-2-oxobutanoate + L-glutamate [RHEA:24813]
  L-isoleucine + 2-oxoglutarate = (S)-3-methyl-2-oxopentanoate + L-glutamate [RHEA:24801]
